# Glutathione metabolism - Paenibacillus beijingensis
KEGG pathway pbj00480
Organism: Paenibacillus beijingensis (Prokaryotes > Bacteria > Bacilli > Paenibacillus)
Derived from the reference map by orthology, which does not show that the pathway is active here.
Class: Metabolism > Metabolism of other amino acids

## Reactions
  5-Oxoproline => L-Glutamate. ATP + 5-Oxoproline + 2 H2O <=> ADP + Orthophosphate + L-Glutamate (R00251, EC 3.5.2.9). Catalysed by 5-oxoprolinase (ATP-hydrolysing) subunit A: VN24_05335.
  Glutathione => Glutathione disulfide. Hydrogen peroxide + 2 Glutathione <=> Glutathione disulfide + 2 H2O (R00274, EC 1.11.1.9). Catalysed by glutathione peroxidase: VN24_06145, VN24_08520.
  Glutathione => Cys-Gly + L-Glutamate. Glutathione + H2O <=> Cys-Gly + L-Glutamate (R00494, EC 3.4.19.13). Catalysed by gamma-glutamyltranspeptidase / glutathione hydrolase: VN24_11840, VN24_14790.
  Cys-Gly => Glycine + L-Cysteine. Cys-Gly + H2O <=> L-Cysteine + Glycine (R00899, EC 3.4.11.1). Catalysed by leucyl aminopeptidase: VN24_02350, VN24_22265.
  Glutathione + L-Amino acid => (5-L-Glutamyl)-L-amino acid + Cys-Gly. Glutathione + L-Amino acid <=> Cys-Gly + (5-L-Glutamyl)-L-amino acid (R01262, EC 2.3.2.2). Catalysed by gamma-glutamyltranspeptidase / glutathione hydrolase: VN24_11840, VN24_14790.
  R-S-Glutathione => R-S-Cysteinylglycine + L-Glutamate. R-S-Glutathione + H2O <=> R-S-Cysteinylglycine + L-Glutamate (R03916, EC 2.3.2.2). Catalysed by gamma-glutamyltranspeptidase / glutathione hydrolase: VN24_11840, VN24_14790.
  R-S-Cysteinylglycine => S-Substituted L-cysteine + Glycine. R-S-Cysteinylglycine + H2O <=> S-Substituted L-cysteine + Glycine (R04951, EC 3.4.11.1). Catalysed by leucyl aminopeptidase: VN24_02350, VN24_22265.
  NADP+ => NADPH. Isocitrate + NADP+ <=> 2-Oxoglutarate + CO2 + NADPH + H+ (R00267, EC 1.1.1.42). Catalysed by isocitrate dehydrogenase: VN24_17355.
  NADP+ => NADPH. 6-Phospho-D-gluconate + NADP+ <=> D-Ribulose 5-phosphate + CO2 + NADPH + H+ (R01528, EC 1.1.1.44). Catalysed by 6-phosphogluconate dehydrogenase: VN24_04685, VN24_19885.
  NADP+ => NADPH. beta-D-Glucose 6-phosphate + NADP+ <=> D-Glucono-1,5-lactone 6-phosphate + NADPH + H+ (R02736, EC 1.1.1.363, 1.1.1.49). Catalysed by glucose-6-phosphate 1-dehydrogenase: VN24_03155, VN24_04675.
  Putrescine => Spermidine. S-Adenosylmethioninamine + Putrescine <=> 5'-Methylthioadenosine + Spermidine (R01920, EC 2.5.1.16). Catalysed by spermidine synthase: VN24_10865.
  Cadaverine => Aminopropylcadaverine. S-Adenosylmethioninamine + Cadaverine <=> 5'-Methylthioadenosine + Aminopropylcadaverine (R08359, EC 2.5.1.16). Catalysed by spermidine synthase: VN24_10865.
